One subsystem of EMBL GEMs Clostridium glycyrrhizinilyticum JCM 13369, a genome-scale metabolic model of Clostridium glycyrrhizinilyticum JCM 13369: 4 reactions and 2 genes.
The model file names no subsystems; reactions are grouped by the subsystem or pathway that their identifiers have in BiGG, VMH, KEGG or MetaCyc, so a group may be only a fragment of its pathway.

reaction | equation | compartment | EC | gene rule | PMID
Guanine transport via diffusion (extracellular to periplasm) | Guanine [extracellular space] <=> Guanine [periplasm] | several | - | ACZ42O_RS14160 | -
4-hydroxyphenylacetate transport via diffusion (extracellular to periplasm) | 4-Hydroxyphenylacetate [extracellular space] <=> 4-Hydroxyphenylacetate [periplasm] | several | - | ACZ42O_RS03985 | -
Oxalate:Formate antiporter (extracellular to periplasm) | Oxalate [extracellular space] <=> Oxalate [periplasm] | several | - | ACZ42O_RS14160 | -
Toluene  outer membrane porin transport | Toluene [extracellular space] <=> Toluene [periplasm] | several | - | ACZ42O_RS14160 | -

Genes: ACZ42O_RS14160, ACZ42O_RS03985

Subsystem: Transport, Outer Membrane